One subsystem of EMBL GEMs Mycetocola saprophilus NRRL B 24119, a genome-scale metabolic model of Mycetocola saprophilus NRRL B 24119: 90 reactions and 79 genes.
The model file names no subsystems; reactions are grouped by the subsystem or pathway that their identifiers have in BiGG, VMH, KEGG or MetaCyc, so a group may be only a fragment of its pathway.

reaction | equation | compartment | EC | gene rule | PMID
4-aminobenzoate synthase | 4-amino-4-deoxychorismate -> 4-Aminobenzoate + H+ + Pyruvate | cytosol | 4.1.3.38 | WP_030148009.1 or WP_051701898.1 | -
Dihydropteroate synthase | 4-Aminobenzoate + 6-hydroxymethyl-dihydropterin pyrophosphate -> Dihydropteroate + Diphosphate | cytosol | 2.5.1.15 | WP_081863952.1 | -
Dihydrofolate synthase | ATP + Dihydropteroate + L-Glutamate -> ADP + 7,8-Dihydrofolate + H+ + Phosphate | cytosol | 6.3.2.17 | WP_081864042.1 | -
Dihydrofolate reductase | 7,8-Dihydrofolate + H+ + Nicotinamide adenine dinucleotide phosphate - reduced <-> Nicotinamide adenine dinucleotide phosphate + 5,6,7,8-Tetrahydrofolate | cytosol | 1.5.1.3 | - | -
1-deoxy-D-xylulose 5-phosphate synthase | Glyceraldehyde 3-phosphate + H+ + Pyruvate -> CO2 + 1-deoxy-D-xylulose 5-phosphate | cytosol | 2.2.1.7 | WP_051701874.1 | -
1-deoxy-D-xylulose reductoisomerase | 1-deoxy-D-xylulose 5-phosphate + H+ + Nicotinamide adenine dinucleotide phosphate - reduced -> 2-C-methyl-D-erythritol 4-phosphate + Nicotinamide adenine dinucleotide phosphate | cytosol | 1.1.1.267 | WP_030142904.1 | -
2-C-methyl-D-erythritol 4-phosphate cytidylyltransferase | 2-C-methyl-D-erythritol 4-phosphate + CTP + H+ -> 4-(cytidine 5'-diphospho)-2-C-methyl-D-erythritol + Diphosphate | cytosol | 2.7.7.60 | - | -
4-(cytidine 5'-diphospho)-2-C-methyl-D-erythritol kinase | 4-(cytidine 5'-diphospho)-2-C-methyl-D-erythritol + ATP -> 2-phospho-4-(cytidine 5'-diphospho)-2-C-methyl-D-erythritol + ADP + H+ | cytosol | 2.7.1.148 | WP_030148363.1 | -
2-C-methyl-D-erythritol 2,4-cyclodiphosphate synthase | 2-phospho-4-(cytidine 5'-diphospho)-2-C-methyl-D-erythritol -> 2-C-methyl-D-erythritol 2,4-cyclodiphosphate + CMP | cytosol | 4.6.1.12 | WP_030148215.1 | -
2C-methyl-D-erythritol 2,4 cyclodiphosphate dehydratase | 2-C-methyl-D-erythritol 2,4-cyclodiphosphate + Nicotinamide adenine dinucleotide - reduced -> 1-hydroxy-2-methyl-2-(E)-butenyl 4-diphosphate + H2O + Nicotinamide adenine dinucleotide | cytosol | - | WP_081863829.1 | -
1-hydroxy-2-methyl-2-(E)-butenyl 4-diphosphate reductase (dmpp) | H+ + 1-hydroxy-2-methyl-2-(E)-butenyl 4-diphosphate + Nicotinamide adenine dinucleotide - reduced -> Dimethylallyl diphosphate + H2O + Nicotinamide adenine dinucleotide | cytosol | 1.17.1.2 | WP_030143360.1 or WP_030148457.1 | -
Dimethylallyltranstransferase | Dimethylallyl diphosphate + Isopentenyl diphosphate -> Geranyl diphosphate + Diphosphate | cytosol | 2.5.1.1 | WP_030149221.1 or WP_081863810.1 | -
Geranyltranstransferase | Geranyl diphosphate + Isopentenyl diphosphate -> Farnesyl diphosphate + Diphosphate | cytosol | 2.5.1.10 | WP_030149221.1 or WP_051701602.1 | -
Heme O synthase | Farnesyl diphosphate + H2O + Protoheme -> Heme O + Diphosphate | cytosol | 2.5.1.- | WP_051701860.1 | -
Octaprenyl pyrophosphate synthase | Farnesyl diphosphate + 5 Isopentenyl diphosphate -> All-trans-Octaprenyl diphosphate + 5 Diphosphate | cytosol | 2.5.1.90 | WP_030149221.1 | -
1,4-dihydroxy-2-naphthoate octaprenyltransferase | 1,4-Dihydroxy-2-naphthoate + All-trans-Octaprenyl diphosphate -> 2-Demethylmenaquinone 8 + CO2 + H+ + Diphosphate | cytosol | - | WP_030149213.1 | -
S-adenosylmethione:2-demethylmenaquinone methyltransferase | 2-Demethylmenaquinone 8 + S-Adenosyl-L-methionine -> S-Adenosyl-L-homocysteine + H+ + Menaquinone 8 | cytosol | - | WP_030149815.1 | -
Isopentenyl-diphosphate D-isomerase | Isopentenyl diphosphate <-> Dimethylallyl diphosphate | cytosol | 5.3.3.2 | WP_030147718.1 | -
1-hydroxy-2-methyl-2-(E)-butenyl 4-diphosphate reductase (ipdp) | H+ + 1-hydroxy-2-methyl-2-(E)-butenyl 4-diphosphate + Nicotinamide adenine dinucleotide - reduced -> H2O + Isopentenyl diphosphate + Nicotinamide adenine dinucleotide | cytosol | 1.17.1.2 | WP_030143360.1 or WP_030148457.1 | -
Biotin synthase | Dethiobiotin + 2 Sulfur <-> Biotin + Hydrogen sulfide | cytosol | 2.8.1.6 | - | -
3,4-Dihydroxy-2-butanone-4-phosphate synthase | D-Ribulose 5-phosphate -> 3,4-dihydroxy-2-butanone 4-phosphate + Formate + H+ | cytosol | 4.1.99.12 | WP_030149064.1 | -
Riboflavin synthase | 4-(1-D-Ribitylamino)-5-aminouracil + 3,4-dihydroxy-2-butanone 4-phosphate -> 6,7-Dimethyl-8-(1-D-ribityl)lumazine + 2 H2O + Phosphate | cytosol | 2.5.1.78 | WP_030149063.1 and WP_030149065.1 | -
Riboflavin synthase | 2 6,7-Dimethyl-8-(1-D-ribityl)lumazine -> 4-(1-D-Ribitylamino)-5-aminouracil + Riboflavin | cytosol | 2.5.1.9 | WP_030149063.1 and WP_030149065.1 | -
Riboflavin kinase | ATP + Riboflavin -> ADP + FMN + H+ | cytosol | 2.7.1.26 | WP_030142963.1 or WP_081864114.1 | -
FMN adenylyltransferase | ATP + FMN + H+ -> Flavin adenine dinucleotide oxidized + Diphosphate | cytosol | 2.7.7.2 | WP_030142963.1 | -
FMN reductase | FMN + H+ + Nicotinamide adenine dinucleotide - reduced -> Reduced FMN + Nicotinamide adenine dinucleotide | cytosol | 1.5.1.42 | WP_030147804.1 or WP_030148903.1 or WP_081863774.1 | -
FMN reductase | FMN + H+ + Nicotinamide adenine dinucleotide phosphate - reduced -> Reduced FMN + Nicotinamide adenine dinucleotide phosphate | cytosol | 1.5.1.39 | WP_030147804.1 or WP_081863774.1 | -
FAD reductase | Flavin adenine dinucleotide oxidized + H+ + Nicotinamide adenine dinucleotide - reduced -> Flavin adenine dinucleotide reduced + Nicotinamide adenine dinucleotide | cytosol | 1.5.1.45 | WP_030149459.1 | -
GDP diphosphokinase | ATP + GDP -> AMP + H+ + Guanosine 3',5'-bis(diphosphate) | cytosol | 2.7.6.5 | - | -
Guanosine-3',5'-bis(diphosphate) 3'-diphosphatase | H2O + Guanosine 3',5'-bis(diphosphate) -> GDP + Diphosphate | cytosol | 3.1.7.2 | WP_081864007.1 | -
Glutathione oxidoreductase | Oxidized glutathione + H+ + Nicotinamide adenine dinucleotide phosphate - reduced <-> 2 Reduced glutathione + Nicotinamide adenine dinucleotide phosphate | cytosol | 1.8.1.7 | - | -
GTP cyclohydrolase I | GTP + H2O -> 2-Amino-4-hydroxy-6-(erythro-1,2,3-trihydroxypropyl)dihydropteridine triphosphate + Formate + H+ | cytosol | 3.5.4.16 | WP_030147925.1 | -
Dihydroneopterin triphosphate pyrophosphatase | 2-Amino-4-hydroxy-6-(erythro-1,2,3-trihydroxypropyl)dihydropteridine triphosphate + H2O -> Dihydroneopterin monophosphate + H+ + Diphosphate | cytosol | 3.6.1.67 | WP_030142836.1 or WP_030147568.1 or WP_030147590.1 or WP_030147903.1 or WP_030149487.1 or WP_081864078.1 | -
Dihydroneopterin monophosphate dephosphorylase | Dihydroneopterin monophosphate + H2O -> Dihydroneopterin + Phosphate | cytosol | 3.6.1.- | WP_030147792.1 or WP_030147903.1 or WP_081864078.1 | -
Dihydroneopterin aldolase reversible | Dihydroneopterin <-> 6-hydroxymethyl dihydropterin + Glycolaldehyde | cytosol | 4.1.2.25 | WP_030147927.1 | -
6-hydroxymethyl-dihydropterin pyrophosphokinase | 6-hydroxymethyl dihydropterin + ATP -> 6-hydroxymethyl-dihydropterin pyrophosphate + AMP + H+ | cytosol | 2.7.6.3 | WP_081863951.1 | -
GTP cyclohydrolase II (25drapp) | GTP + 3 H2O -> 2,5-Diamino-6-(ribosylamino)-4-(3H)-pyrimidinone 5'-phosphate + Formate + 2 H+ + Diphosphate | cytosol | 3.5.4.25 | - | -
Diaminohydroxyphosphoribosylaminopryrimidine deaminase (25drapp) | 2,5-Diamino-6-(ribosylamino)-4-(3H)-pyrimidinone 5'-phosphate + H+ + H2O -> 5-Amino-6-(5'-phosphoribosylamino)uracil + Ammonium | cytosol | 3.5.4.26 | WP_030149062.1 | -
5-amino-6-(5-phosphoribosylamino)uracil reductase | 5-Amino-6-(5'-phosphoribosylamino)uracil + H+ + Nicotinamide adenine dinucleotide phosphate - reduced -> 5-Amino-6-(5'-phosphoribitylamino)uracil + Nicotinamide adenine dinucleotide phosphate | cytosol | 1.1.1.193 | WP_030149062.1 or WP_051701877.1 | -
Pyrimidine phosphatase | 5-Amino-6-(5'-phosphoribitylamino)uracil + H2O -> 4-(1-D-Ribitylamino)-5-aminouracil + Phosphate | cytosol | 3.1.3.- | - | -
GTP diphosphokinase | ATP + GTP -> AMP + Guanosine 3'-diphosphate 5'-triphosphate + H+ | cytosol | 2.7.6.5 | WP_030143449.1 or WP_030148018.1 | -
Guanosine 3'-diphosphate 5'-triphosphate 3'-diphosphatase | Guanosine 3'-diphosphate 5'-triphosphate + H2O -> GTP + Diphosphate | cytosol | 3.1.7.2 | WP_081864007.1 | -
Hydroxyethylthiazole kinase | 4-Methyl-5-(2-hydroxyethyl)-thiazole + ATP -> 4-Methyl-5-(2-phosphoethyl)-thiazole + ADP + H+ | cytosol | 2.7.1.50 | WP_030149459.1 | -
Thiamine-phosphate diphosphorylase | 2-Methyl-4-amino-5-hydroxymethylpyrimidine diphosphate + 4-Methyl-5-(2-phosphoethyl)-thiazole + H+ -> Diphosphate + Thiamin monophosphate | cytosol | 2.5.1.3 | WP_030149458.1 | -
Thiamine-phosphate kinase | ATP + Thiamin monophosphate -> ADP + Thiamine diphosphate | cytosol | 2.7.4.16 | WP_030148669.1 | -
2-oxoglutarate decarboxylase | 2-Oxoglutarate + H+ + Thiamine diphosphate -> CO2 + Succinate semialdehyde-thiamin diphosphate anion | cytosol | 4.1.1.71 | WP_030149216.1 | -
2-succinyl-6-hydroxy-2,4-cyclohexadiene 1-carboxylate synthase | Isochorismate + Succinate semialdehyde-thiamin diphosphate anion -> 2-Succinyl-6-hydroxy-2,4-cyclohexadiene-1-carboxylate + Pyruvate + Thiamine diphosphate | cytosol | - | WP_030149216.1 | -
O-succinylbenzoate-CoA synthase | 2-Succinyl-6-hydroxy-2,4-cyclohexadiene-1-carboxylate -> H2O + O-Succinylbenzoate | cytosol | 4.2.1.113 | WP_030149203.1 | -
O-succinylbenzoate-CoA ligase | ATP + Coenzyme A + O-Succinylbenzoate -> AMP + Diphosphate + O-Succinylbenzoyl-CoA | cytosol | 6.2.1.26 | WP_043321282.1 or WP_081864182.1 | -
Naphthoate synthase | O-Succinylbenzoyl-CoA -> Coenzyme A + 1,4-Dihydroxy-2-naphthoate | cytosol | 4.1.3.36 | WP_030149211.1 | -
Hydroxymethylpyrimidine kinase (ATP) | 4-Amino-5-hydroxymethyl-2-methylpyrimidine + ATP -> 4-Amino-2-methyl-5-phosphomethylpyrimidine + ADP + H+ | cytosol | 2.7.1.49 | WP_030143284.1 or WP_081864201.1 | -
Phosphomethylpyrimidine kinase | 4-Amino-2-methyl-5-phosphomethylpyrimidine + ATP -> 2-Methyl-4-amino-5-hydroxymethylpyrimidine diphosphate + ADP | cytosol | 2.7.4.7 | WP_030143284.1 or WP_081864201.1 | -
Isochorismate synthase | Chorismate <-> Isochorismate | cytosol | 5.4.4.2 | WP_030149219.1 | -
Lipoyl(octanoyl) transferase | H+ + Octanoyl-ACP (n-C8:0ACP) -> Acyl carrier protein + Octanoate (protein bound) | cytosol | - | WP_081863873.1 | -
Lipoate synthase | [4Fe-4S] iron-sulfur cluster + 2 S-Adenosyl-L-methionine + H+ + Nicotinamide adenine dinucleotide + Octanoate (protein bound) -> [2Fe-2S] iron-sulfur cluster + 2 5'-Deoxyadenosine + 2 Fe2+ + Lipoate (protein bound) + 2 L-Methionine + Nicotinamide adenine dinucleotide - reduced | cytosol | - | WP_030148689.1 | -
Biotin synthase | [2Fe-2S] iron-sulfur cluster + S-Adenosyl-L-methionine + Dethiobiotin -> [2Fe-1S] desulfurated iron-sulfur cluster + Biotin + 5'-Deoxyadenosine + H+ + L-Methionine | cytosol | - | - | -
ISC [2Fe-2S] regeneration | [2Fe-1S] desulfurated iron-sulfur cluster + IscS with bound sulfur + IscU scaffold protein -> 4 H+ + IscS sulfur acceptor protein + IscU with bound [2Fe-2S] cluster | cytosol | - | - | -
ISC Cysteine desulfuration | L-Cysteine + IscS sulfur acceptor protein -> L-Alanine + IscS with bound sulfur | cytosol | - | WP_030148754.1 | -
ISC [2Fe-2S] Synthesis II | Flavin adenine dinucleotide reduced + 2 Fe2+ + 2 IscS with bound sulfur + IscU with bound [2Fe-2S] cluster -> Flavin adenine dinucleotide oxidized + 6 H+ + 2 IscS sulfur acceptor protein + IscU with two bound [2Fe-2S] clusters | cytosol | - | - | -
ISC [4Fe-4S] Reduction | Flavin adenine dinucleotide reduced + 2 H+ + IscU with two bound [2Fe-2S] clusters -> Flavin adenine dinucleotide oxidized + IscU with bound [4Fe-4S] cluster | cytosol | - | - | -
ISC [4Fe-4S] Transfer | 4 H+ + IscU with bound [4Fe-4S] cluster -> [4Fe-4S] iron-sulfur cluster + IscU scaffold protein | cytosol | - | - | -
ISC [2Fe-2S] Transfer | 4 H+ + IscU with bound [2Fe-2S] cluster -> [2Fe-2S] iron-sulfur cluster + IscU scaffold protein | cytosol | - | - | -
5'-deoxyadenosine nuclosidase | 5'-Deoxyadenosine + H2O -> 5'-deoxyribose + Adenine | cytosol | - | - | -
Ferrochelatase | Fe2+ + Protoporphyrin -> 2 H+ + Protoheme | cytosol | 4.99.1.1 | WP_081864050.1 | -
NAD diphosphatase | H2O + Nicotinamide adenine dinucleotide -> AMP + 2 H+ + NMN | cytosol | 3.6.1.9 | WP_081863884.1 or WP_081863998.1 | -
NMN nucleosidase | H2O + NMN -> H+ + Nicotinamide + Alpha-D-Ribose 5-phosphate | cytosol | 3.2.2.14 | - | -
Nicotinamidase | H2O + Nicotinamide -> Nicotinate + Ammonium | cytosol | 3.5.1.19 | WP_030143103.1 or WP_030149435.1 | -
NAD kinase | ATP + Nicotinamide adenine dinucleotide -> ADP + H+ + Nicotinamide adenine dinucleotide phosphate | cytosol | 2.7.1.23 | WP_030142833.1 | -
NAD synthase (nh3) | ATP + Deamino-NAD+ + Ammonium -> AMP + H+ + Nicotinamide adenine dinucleotide + Diphosphate | cytosol | 6.3.1.5 | WP_030148792.1 | -
Pantothenate kinase | ATP + (R)-Pantothenate -> D-4'-Phosphopantothenate + ADP + H+ | cytosol | 2.7.1.33 | WP_030148027.1 | -
Phosphopantothenate-cysteine ligase | D-4'-Phosphopantothenate + CTP + L-Cysteine -> N-((R)-4-Phosphopantothenoyl)-L-cysteine + CMP + H+ + Diphosphate | cytosol | 6.3.2.5 | WP_030143479.1 | -
Phosphopantothenoylcysteine decarboxylase | N-((R)-4-Phosphopantothenoyl)-L-cysteine + H+ -> CO2 + Pantetheine 4'-phosphate | cytosol | 4.1.1.36 | WP_030143479.1 | -
Pantetheine-phosphate adenylyltransferase | ATP + H+ + Pantetheine 4'-phosphate -> Dephospho-CoA + Diphosphate | cytosol | 2.7.7.3 | WP_030148673.1 | -
Dephospho-CoA kinase | ATP + Dephospho-CoA -> ADP + Coenzyme A + H+ | cytosol | 2.7.1.24 | WP_051701517.1 | -
Ribosylnicotinamide kinase | ATP + N Ribosylnicotinamide C11H15N2O5 -> ADP + H+ + NMN | cytosol | 2.7.1.22 | WP_081863969.1 | -
Coproporphyrinogen oxidase (O2 required) | Coproporphyrinogen III + 2 H+ + O2 -> 2 CO2 + 2 H2O + Protoporphyrinogen IX | cytosol | 1.3.3.3 | WP_030143690.1 | -
Protoporphyrinogen oxidase (aerobic) | 1.5 O2 + Protoporphyrinogen IX -> 3 H2O + Protoporphyrin | cytosol | 1.3.3.4 | WP_051701826.1 or WP_081863763.1 | -
Glutamate-1-semialdehyde aminotransferase | L-Glutamate 1-semialdehyde <-> 5-Amino-4-oxopentanoate | cytosol | 5.4.3.8 | WP_030143749.1 | -
Porphobilinogen synthase | 2 5-Amino-4-oxopentanoate -> H+ + 2 H2O + Porphobilinogen | cytosol | 4.2.1.24 | WP_030143750.1 | -
Hydroxymethylbilane synthase | H2O + 4 Porphobilinogen -> Hydroxymethylbilane + 4 Ammonium | cytosol | 4.3.1.8 | WP_081864099.1 | -
Uroporphyrinogen-III synthase | Hydroxymethylbilane -> H2O + Uroporphyrinogen III | cytosol | 4.2.1.75 | WP_030149492.1 | -
Uroporphyrinogen decarboxylase (uroporphyrinogen III) | 4 H+ + Uroporphyrinogen III -> 4 CO2 + Coproporphyrinogen III | cytosol | 4.1.1.37 | WP_030143756.1 | -
Glutamyl-tRNA reductase | L-Glutamyl-tRNA(Glu) + H+ + Nicotinamide adenine dinucleotide phosphate - reduced -> L-Glutamate 1-semialdehyde + Nicotinamide adenine dinucleotide phosphate + TRNA (Glu) | cytosol | 1.2.1.70 | WP_030143757.1 | -
Glutamyl-tRNA synthetase | ATP + L-Glutamate + TRNA (Glu) -> AMP + L-Glutamyl-tRNA(Glu) + Diphosphate | cytosol | 6.1.1.24 | - | -
Hypothetical enyme | H2O + Pyridoxamine 5'-phosphate -> Phosphate + Pyridoxamine | cytosol | 3.1.3.74 | WP_030147756.1 | -
Pyridoxamine kinase | ATP + Pyridoxamine -> ADP + H+ + Pyridoxamine 5'-phosphate | cytosol | 2.7.1.35 | - | -
Pyridoxine 5-phosphate phosphatase | H2O + Pyridoxine 5'-phosphate -> Phosphate + Pyridoxine | cytosol | 3.1.3.74 | WP_030147756.1 or WP_051702052.1 or WP_081863804.1 | -
Pyridoxine kinase | ATP + Pyridoxine -> ADP + H+ + Pyridoxine 5'-phosphate | cytosol | 2.7.1.35 | - | -
Pyridoxal kinase | ATP + Pyridoxal -> ADP + H+ + Pyridoxal 5'-phosphate | cytosol | 2.7.1.35 | - | -
Pyridoxal 5-phosphate phosphatase | H2O + Pyridoxal 5'-phosphate -> Phosphate + Pyridoxal | cytosol | 3.1.3.74 | WP_030147756.1 or WP_051702052.1 or WP_081863804.1 | -

Genes: WP_030148009.1, WP_051701898.1, WP_030149815.1, WP_030149062.1, WP_051701877.1, WP_030148363.1, WP_030143690.1, WP_030149064.1, WP_081864042.1, WP_030149213.1, WP_030147927.1, WP_081863952.1, WP_030149221.1, WP_081863810.1, WP_030143360.1, WP_030148457.1, WP_030147792.1, WP_030147903.1, WP_081864078.1, WP_030142836.1, WP_030147568.1, WP_030147590.1, WP_030149487.1, WP_051701517.1, WP_030142904.1, WP_051701874.1, WP_030149459.1, WP_081864050.1, WP_030142963.1, WP_030147804.1, WP_030148903.1, WP_081863774.1, WP_030143749.1, WP_081864007.1, WP_030143757.1, WP_051701602.1, WP_030147925.1, WP_030143449.1, WP_030148018.1, WP_051701860.1, WP_081864099.1, WP_030143284.1, WP_081864201.1, WP_081863951.1, WP_030147756.1, WP_030149219.1, WP_030148754.1, WP_030147718.1, WP_081863873.1, WP_030148689.1, WP_081863829.1, WP_030148215.1, WP_081863884.1, WP_081863998.1, WP_030142833.1, WP_030148792.1, WP_030143103.1, WP_030149435.1, WP_030149211.1, WP_030149216.1, WP_051702052.1, WP_081863804.1, WP_030148027.1, WP_030143750.1, WP_030143479.1, WP_051701826.1, WP_081863763.1, WP_030148673.1, WP_081864114.1, WP_030149063.1, WP_030149065.1, WP_081863969.1, WP_043321282.1, WP_081864182.1, WP_030149203.1, WP_030148669.1, WP_030149458.1, WP_030149492.1, WP_030143756.1

Subsystem: Cofactor and Prosthetic Group Biosynthesis